Cysteine Metabolism in Saccharospirillum impatiens DSM 12546
Subsystem of EMBL GEMs Saccharospirillum impatiens DSM 12546, a genome-scale metabolic model of Saccharospirillum impatiens DSM 12546. It holds 12 reactions and 17 genes.
The model file names no subsystems; reactions are grouped by the subsystem or pathway that their identifiers have in BiGG, VMH, KEGG or MetaCyc, so a group may be only a fragment of its pathway.

reaction | equation | compartment | EC | gene rule | PMID
Alanyl aminopeptidase (cys-gly) | Cys-Gly + H2O → L-Cysteine + Glycine | cytosol | 3.4.13.18 | WP_028669665.1 or WP_028669815.1 or WP_037339661.1 | -
Cysteine Desulfhydrase | L-Cysteine + H2O → Hydrogen sulfide + Ammonium + Pyruvate | cytosol | 4.4.1.8 | WP_037338342.1 or WP_051207315.1 | -
Cysteine synthase | O-Acetyl-L-serine + Hydrogen sulfide → Acetate + L-Cysteine + H+ | cytosol | 2.5.1.65 | WP_028669399.1 | -
Cysteine desulfurase | L-Cysteine → L-Alanine + Sulfur | cytosol | - | WP_037339661.1 | -
Sulfate adenyltransferase | ATP + GTP + H2O + Sulfate → Adenosine 5'-phosphosulfate + GDP + Phosphate + Diphosphate | cytosol | 2.7.7.4 | WP_028671297.1 or (WP_028669356.1 and WP_028669357.1) | -
Adenylyl-sulfate kinase | Adenosine 5'-phosphosulfate + ATP → ADP + H+ + 3'-Phosphoadenylyl sulfate | cytosol | 2.7.1.25 | - | -
Phosphoadenylyl-sulfate reductase (thioredoxin) | 3'-Phosphoadenylyl sulfate + Reduced thioredoxin → 2 H+ + Adenosine 3',5'-bisphosphate + Sulfite + Oxidized thioredoxin | cytosol | 1.8.4.8 | WP_028670236.1 or WP_084649298.1 | -
3',5'-bisphosphate nucleotidase | H2O + Adenosine 3',5'-bisphosphate → AMP + Phosphate | cytosol | 3.1.3.7 | WP_051207743.1 | -
Phosphoadenylyl-sulfate reductase (glutaredoxin) | Glutaredoxin (reduced) + 3'-Phosphoadenylyl sulfate → Glutaredoxin (oxidized) + 2 H+ + Adenosine 3',5'-bisphosphate + Sulfite | cytosol | 1.8.4.8 | WP_028669338.1 or WP_028669745.1 | -
Serine O-acetyltransferase | Acetyl-CoA + L-Serine ⇌ O-Acetyl-L-serine + Coenzyme A | cytosol | 2.3.1.30 | WP_028670407.1 or WP_028671702.1 | -
O-acetyl-L-serine sulfhydrylase | O-Acetyl-L-serine + Thiosulfate → Acetate + S-Sulfo-L-cysteine | cytosol | 2.5.1.47 | WP_028669399.1 or WP_037339243.1 | -
S-sulfo-L-cysteine sulfite lyase | 2 Reduced glutathione + S-Sulfo-L-cysteine → L-Cysteine + Oxidized glutathione + H+ + Sulfite | cytosol | - | - | -

Genes: WP_028669665.1, WP_028669815.1, WP_037339661.1, WP_051207743.1, WP_037338342.1, WP_051207315.1, WP_028669399.1, WP_028670236.1, WP_084649298.1, WP_028669338.1, WP_028669745.1, WP_028671297.1, WP_028669356.1, WP_028669357.1, WP_028670407.1, WP_028671702.1, WP_037339243.1